# Glutathione metabolism - Stenotrophomonas oahuensis
KEGG pathway sou00480
Organism: Stenotrophomonas oahuensis (Prokaryotes > Bacteria > other Gammaproteobacteria > Stenotrophomonas)
The steps and any description are KEGG's general ones. This genome's genes are matched to them by orthology.
Class: Metabolism > Metabolism of other amino acids

Glutathione biosynthesis, glutamate => glutathione (module M00118, complete in this genome):
(1) L-Glutamate => gamma-L-Glutamyl-L-cysteine. ATP + L-Glutamate + L-Cysteine <=> ADP + Orthophosphate + gamma-L-Glutamyl-L-cysteine (R00894, EC 6.3.2.2). Catalysed by glutamate---cysteine ligase: PDM29_03855.
(2) gamma-L-Glutamyl-L-cysteine => Glutathione. ATP + gamma-L-Glutamyl-L-cysteine + Glycine <=> ADP + Orthophosphate + Glutathione (R00497, EC 6.3.2.3). Catalysed by glutathione synthase: gshB (PDM29_02315).

Further reactions:
* NADPH + Glutathione disulfide => NADP+ + Glutathione. 2 Glutathione + NADP+ <=> Glutathione disulfide + NADPH + H+ (R00115, EC 1.8.1.7). Catalysed by glutathione reductase (NADPH): gorA (PDM29_01150).
* Glutathione => Glutathione disulfide. Hydrogen peroxide + 2 Glutathione <=> Glutathione disulfide + 2 H2O (R00274, EC 1.11.1.9). Catalysed by glutathione peroxidase: PDM29_07070, PDM29_20210, PDM29_20380.
* Glutathione => Cys-Gly + L-Glutamate. Glutathione + H2O <=> Cys-Gly + L-Glutamate (R00494, EC 3.4.19.13). Catalysed by gamma-glutamyltranspeptidase / glutathione hydrolase: ggt (PDM29_03460), ggt (PDM29_15165).
* Cys-Gly => Glycine + L-Cysteine. Cys-Gly + H2O <=> L-Cysteine + Glycine (R00899, EC 3.4.11.1). Catalysed by leucyl aminopeptidase: PDM29_08920, PDM29_10460.
* Glutathione + L-Amino acid => (5-L-Glutamyl)-L-amino acid + Cys-Gly. Glutathione + L-Amino acid <=> Cys-Gly + (5-L-Glutamyl)-L-amino acid (R01262, EC 2.3.2.2). Catalysed by gamma-glutamyltranspeptidase / glutathione hydrolase: ggt.
* RX + Glutathione => R-S-Glutathione. RX + Glutathione <=> Halide + R-S-Glutathione (R03522, EC 2.5.1.18). Catalysed by glutathione S-transferase: PDM29_02615, PDM29_04740, PDM29_07085, PDM29_11685, PDM29_14035, PDM29_14660, PDM29_15465, PDM29_16830, PDM29_20355.
* R-S-Glutathione => R-S-Cysteinylglycine + L-Glutamate. R-S-Glutathione + H2O <=> R-S-Cysteinylglycine + L-Glutamate (R03916, EC 2.3.2.2). Catalysed by gamma-glutamyltranspeptidase / glutathione hydrolase: ggt.
* R-S-Cysteinylglycine => S-Substituted L-cysteine + Glycine. R-S-Cysteinylglycine + H2O <=> S-Substituted L-cysteine + Glycine (R04951, EC 3.4.11.1). Catalysed by leucyl aminopeptidase: PDM29_08920, PDM29_10460.
* Glutathione => Glutathione disulfide. 2 Glutathione + ROOH <=> Glutathione disulfide + H2O + ROH (R12578, EC 1.11.1.27). Catalysed by glutaredoxin/glutathione-dependent peroxiredoxin: PDM29_02000.
* NADP+ => NADPH. Isocitrate + NADP+ <=> 2-Oxoglutarate + CO2 + NADPH + H+ (R00267, EC 1.1.1.42). Catalysed by isocitrate dehydrogenase: PDM29_05235.
* NADP+ => NADPH. 6-Phospho-D-gluconate + NADP+ <=> D-Ribulose 5-phosphate + CO2 + NADPH + H+ (R01528, EC 1.1.1.44). Catalysed by 6-phosphogluconate dehydrogenase: gnd (PDM29_04040).
* NADP+ => NADPH. beta-D-Glucose 6-phosphate + NADP+ <=> D-Glucono-1,5-lactone 6-phosphate + NADPH + H+ (R02736, EC 1.1.1.363, 1.1.1.49). Catalysed by glucose-6-phosphate 1-dehydrogenase: zwf (PDM29_15055).
* Putrescine => Spermidine. S-Adenosylmethioninamine + Putrescine <=> 5'-Methylthioadenosine + Spermidine (R01920, EC 2.5.1.16). Catalysed by spermidine synthase: speE (PDM29_05670).
* Cadaverine => Aminopropylcadaverine. S-Adenosylmethioninamine + Cadaverine <=> 5'-Methylthioadenosine + Aminopropylcadaverine (R08359, EC 2.5.1.16). Catalysed by spermidine synthase: speE.

Modules complete in this genome:
* Glutathione biosynthesis, glutamate => glutathione (M00118)
